Organism: Salegentibacter flavus. Proteins placed by automatic annotation (unreviewed entries).

Other members. Genes: SAMN05660413_00006 (A0A1I4XFL0), SAMN05660413_00883 (A0A1I4YNK5)

Pathway: DNA replication (genetic information processing) in Salegentibacter flavus.
